A KEGG organism pathway
Organism: Coregonus clupeaformis (lake whitefish) (Eukaryotes > Animals > Fishes > other Teleostei)
Projected from a reference pathway through KEGG orthologs, so not all of it need apply to this organism.

## Interactions and regulation (reference wiring, genes placed by orthology)
- Key: -> activation, -| inhibition, => induced expression, =| repressed expression, --- binding, -+- dissociation, ..> indirect effect, -/- lost interaction, ... state change.
- The complex of 121577877 [ATRIP] + atr phosphorylates fancm, 121531809 [FANCA], fancg and fanci
- fancm --- faap24/121577160 [FAAP24]; cenps
- faap24/121577160 [FAAP24] --- telo2
- telo2 -> atr
- atr phosphorylates 121557107 [BRCA1]
- usp1 -| fancl
- The complex of fancm + fancg + fancl + faap100 + 121531809 [FANCA] + fancb + cenps + fancc + faap24/121577160 [FAAP24] + hes1/121537481 [HES1] + fance + 121539993 [FANCF] ubiquitinates fanci and fancd2
- fancd2 -> brca2; fan1
- brca2 -> 121548852 [RAD51]/121552281 [RAD51]
- fan1 -> the complex of mlh1 + 121547526 [PMS2]
- the complex of blm + rmi1 + top3a/top3b --- fancm
- brip1 --- brca2
- brip1 -> the complex of mlh1 + 121547526 [PMS2]
- brca2 -> 121579385 [RAD51L2]

## Genes
- top3a (121583080): DNA topoisomerase III [K03165; EC 5.6.2.1]
- top3b (121584461): DNA topoisomerase III [K03165; EC 5.6.2.1]
- polh (121553396): DNA polymerase eta [K03509; EC 2.7.7.7]
- poli (121584652): DNA polymerase iota [K03510; EC 2.7.7.7]
- 121584953: DNA polymerase kappa [K03511; EC 2.7.7.7]
- rev1 (121536538): DNA repair protein REV1 [K03515; EC 2.7.7.-]
- 121548852: DNA repair protein RAD51 homolog 1 [K04482]
- 121552281: DNA repair protein RAD51 homolog A [K04482]
- hes1 (121532777): hairy-related 6 [K06054]
- 121537481: transcription factor HES-4-B isoform X1 [K06054]
- atr (121587440): serine/threonine-protein kinase ATR isoform X1 [K06640; EC 2.7.11.1]
- mlh1 (121553179): DNA mismatch repair protein MLH1 [K08734]
- brca2 (121567292): breast cancer 2 susceptibility protein [K08775]
- mus81 (121554489): crossover junction endonuclease MUS81 [K08991; EC 3.1.22.-]
- slx4 (121553829): structure-specific endonuclease subunit SLX4 (BTB/POZ domain-containing protein 12) [K10484]
- 121557107: breast cancer type 1 susceptibility protein [K10605; EC 2.3.2.27]
- fancl (121553521): E3 ubiquitin-protein ligase FANCL isoform X1 [K10606; EC 2.3.2.27]
- ercc4 (121547489): DNA excision repair protein ERCC-4 [K10848; EC 3.1.-.-]
- ercc1 (121555099): DNA excision repair protein ERCC-1 [K10849]
- 121547526: DNA mismatch repair protein PMS2 [K10858]
- 121579385: RAD51-like protein 2 [K10870]
- 121531809: fanconi anemia group A protein [K10888]
- fancb (121571669): fanconi anemia group B protein [K10889]
- fancc (121585074): fanconi anemia group C protein [K10890]
- fancd2 (121575221): fanconi anemia group D2 protein [K10891]
- fance (121537385): fanconi anemia group E protein [K10892]
- 121539993: fanconi anemia group F protein [K10893]
- fancg (121584930): fanconi anemia group G protein [K10894]
- fanci (121532239): fanconi anemia group I protein [K10895]
- fancm (121545137): fanconi anemia group M protein [K10896]
- faap24 (121532156): fanconi anemia-associated protein [K10898]
- 121577160: fanconi anemia-associated protein [K10898]
- blm (121531922): bloom syndrome protein [K10901; EC 5.6.2.4]
- 121577877: ATR interacting protein [K10905]
- rmi1 (121584540): RecQ-mediated genome instability protein 1 [K10990]
- faap100 (121547040): fanconi anemia core complex 100 kDa subunit [K10993]
- telo2 (121547207): telomere length regulation protein TEL2 homolog isoform X1 [K11137]
- cenps (121574865): centromere protein S [K11511]
- usp1 (121533800): ubiquitin carboxyl-terminal hydrolase 1 [K11832; EC 3.4.19.12]
- slx1b (121554272): structure-specific endonuclease subunit SLX1 [K15078; EC 3.6.1.-]
- brip1 (121566706): fanconi anemia group J protein [K15362; EC 5.6.2.3]
- fan1 (121540690): fanconi-associated nuclease 1 [K15363; EC 3.1.21.-, 3.1.4.1]
- 121572199: DNA polymerase nu [K16618; EC 2.7.7.7]

The pathway described above: Fanconi anemia pathway - Coregonus clupeaformis (lake whitefish)
KEGG pathway cclu03460
Class: Genetic Information Processing > Replication and repair

The Fanconi anemia pathway is required for the efficient repair of damaged DNA, especially interstrand cross-links (ICLs). DNA ICL is directly recognized by FANCM and associated proteins, that recruit the FA core complex. The FA core complex monoubiquitinates FANCD2 and FANCI. The monoubiquitinated FANCD2/FANCI becomes an active form and interacts with a series of DNA repair proteins and facilitates downstream repair pathways. Fanconi anemia is caused by mutations in one of at least 13 FA genes and is characterized by congenital growth abnormalities, bone marrow failure and cancer predisposition.
